KBase model GCF_000209655.1: Fructose and mannose metabolism
Organism: Pusillimonas sp. T7-7
3 reactions and 3 genes.
The model file names no subsystems; reactions are grouped by the subsystem or pathway that their identifiers have in BiGG, VMH, KEGG or MetaCyc, so a group may be only a fragment of its pathway.

- D-fructose-1-phosphate ⇌ Glycerone-phosphate + D-Glyceraldehyde in the cytosol. D-Fructose 1-phosphate D-glyceraldehyde-3-phosphate-lyase (EC 4.1.2.13), encoded by PT7_RS09975. KEGG R02568.
- GDP + D-Mannose1-phosphate ⇌ Phosphate + GDP-mannose in the cytosol. GDP:D-mannose-1-phosphate guanylyltransferase (EC 2.7.7.22), encoded by PT7_RS15425. KEGG R00883.
- GDP-mannose → H2O + GDP-4-dehydro-D-rhamnose in the cytosol. GDP-mannose 4,6-hydro-lyase (GDP-4-dehydro-6-deoxy-D-mannose-forming) (EC 4.2.1.47), encoded by PT7_RS15435. KEGG R00888.